Aflatoxin activation and detoxification

Organism: Canis familiaris
Source: Reactome R-CFA-5423646; GO: aflatoxin metabolic process (GO:0046222)

Inferred computationally, by protein orthology, from the curated human pathway; names of forms and residue numbers follow that pathway's proteins.

PMID: 19514968, 23599745, 9675258, 12435844

Part of: Biological oxidations

Steps, following the curated links (steps without a link are placed after those that make their inputs):

1. CYP1A2,3A4,3A5,2A13 oxidise AFB1 to AFXBO
AFB1 + H+ + O2 + NADPH -> H2O + NADP+ + AFXBO
Compartment: cytosol
Enzyme or catalyst: CYP1A2,3A4,3A5,2A13 [endoplasmic reticulum membrane], monooxygenase activity
Where:
  AFB1 = aflatoxin B1
  AFXBO = aflatoxin B1 exo-8,9-epoxide
  CYP1A2,3A4,3A5,2A13 = any of Homologues of CYP3A4, Homologues of CYP2A13, CYP3A5 (CYP3A26)
  Homologues of CYP3A4 = any of CYP3A4 (CYP3A26), CYP3A4 (LOC119876349), CYP3A4 (LOC119868939), CYP3A4 (CYP3A12)
  Homologues of CYP2A13 = any of CYP2A13 (CYP2A25), CYP2A6 (CYP2A13)
PMID: 16385575, 8975785
Next: step 3
Leads on, in another pathway, to: MGST trimers conjugate GSH with luminal substrates (in Glutathione conjugation)

2. CYP1A2, 3A4 oxidise AFB1 to AFNBO
AFB1 + H+ + O2 + NADPH -> H2O + NADP+ + AFNBO
Compartment: cytosol
Enzyme or catalyst: Homologues of CYP3A4 [endoplasmic reticulum membrane], monooxygenase activity
Where:
  AFNBO = aflatoxin B1 endo-8,9-oxide
PMID: 1504254, 7766804
Next: step 3

3. MGST trimers transfer GS from GSH to AFXBO and AFNBO
GSH + AFXBO,AFNBO -> AFXBO-SG,AFNBO-SG
Compartment: cytosol
Enzyme or catalyst: MGST trimers [endoplasmic reticulum membrane], glutathione transferase activity (EC 2.5.1.18)
Where:
  GSH = glutathionate(1-)
  AFXBO,AFNBO = any of AFNBO, AFXBO
  AFXBO-SG,AFNBO-SG = any of AFNBO-SG, AFXBO-SG
  AFNBO-SG = Aflatoxin B1 endo glutathione conjugate
  AFXBO-SG = Aflatoxin B1 exo glutathione conjugate
  MGST trimers = any of MGST1 trimer, MGST2 trimer, MGST3 trimer
  MGST1 trimer = complex of 3 MGST1(1-155)
  MGST2 trimer = complex of 3 MGST2
  MGST3 trimer = complex of 3 MGST3
PMID: 8812420, 3372534, 8703034, 11904223, 9278457

4. GGTs hydrolyse glutamate from AFXBO-SG, AFNBO-SG
AFXBO-SG,AFNBO-SG + H2O -> L-Glu + AFXBO-CG,AFNBO-CG
Compartment: extracellular region
Enzyme or catalyst: GGT dimers [plasma membrane], glutathione gamma-glutamate hydrolase (EC 3.4.19.13)
Where:
  L-Glu = L-glutamate(1-)
  AFXBO-CG,AFNBO-CG = any of AFNBO-CG, AFXBO-CG
  AFNBO-CG = Aflatoxin B1 endo-cysteinylglycine conjugate
  AFXBO-CG = Aflatoxin B1 exo-cysteinylglycine conjugate
  GGT dimers = any of GGT1 dimer, GGT6 dimer, GGT7 dimer, GGT3P dimer
  GGT1 dimer = complex of GGT1(1-380), GGT1(381-569)
  GGT6 dimer = complex of GGT6, GGT6(?-493)
  GGT7 dimer = complex of GGT7(1-472), GGT7(473-662)
  GGT3P dimer = complex of GGT3P(381-568) (GGT1), GGT1(1-380)
PMID: 18357469, 2573352, 19463
Next: step 5

5. DPEPs hydrolyse glycine from AFXBO-CG, AFNBO-CG
AFXBO-CG,AFNBO-CG -> AFXBO-C,AFNBO-C + Gly
Compartment: extracellular region
Enzyme or catalyst: DPEP1,2 dimers [plasma membrane], dipeptidase activity (EC 3.4.13.21, 3.4.13.19, 3.4.13.18)
Where:
  AFXBO-C,AFNBO-C = any of AFNBO-C, AFXBO-C
  AFNBO-C = Aflatoxin B1 endo-cysteinyl-conjugate
  AFXBO-C = Aflatoxin B1 exo-cysteinyl-conjugate
  Gly = glycine zwitterion
  DPEP1,2 dimers = any of DPEP1 dimer, DPEP2 dimer
  DPEP1 dimer = complex of Zn2+, 2 DPEP1
  DPEP2 dimer = complex of Zn2+, 2 DPEP2
PMID: 7764673, 8439558, 32325220, 12144777

6. ACY1:Zn2+ dimer hydrolyses mercapturic acids
AFXBO-NAC,AFNBO-NAC + H2O -> acetate + AFXBO-C,AFNBO-C
Compartment: cytosol
Enzyme or catalyst: ACY1:Zn2+ dimer, aminoacylase activity (EC 3.5.1.14)
Where:
  AFXBO-NAC,AFNBO-NAC = any of AFNBO-NAC, AFXBO-NAC
  AFNBO-NAC = Aflatoxin B1 endo-N-acetylcysteine conjugate
  AFXBO-NAC = Aflatoxin B1 exo-N-acetylcysteine conjugate
  ACY1:Zn2+ dimer = complex of 4 Zn2+, 2 ACY1
PMID: 12933810

7. AKR dimers reduce AFBDHO to AFBDOH
H+ + AFBDHO + NADPH -> NADP+ + AFBDOH
Compartment: cytosol
Enzyme or catalyst: AKR dimers, alcohol dehydrogenase (NADP+) activity (EC 1.1.1.2)
Where:
  AFBDHO = aflatoxin B1 dialdehyde
  AFBDOH = aflatoxin B1 triol
  AKR dimers = any of AKR7A2 dimer, AKR7A3 dimer
  AKR7A2 dimer = complex of 2 AKR7A2
  AKR7A3 dimer = complex of 2 AKR7L (AKR7A2)
PMID: 9576847, 18416522, 11409944, 16970545, 12727802

8. CYP3A4,5 hydroxylates AFB1 to AFQ1
AFB1 + H+ + O2 + NADPH -> AFQ1 + H2O + NADP+
Compartment: cytosol
Enzyme or catalyst: CYP3A4,5 [endoplasmic reticulum membrane], monooxygenase activity
Where:
  AFQ1 = aflatoxin Q1
  CYP3A4,5 = any of Homologues of CYP3A4, CYP3A5 (CYP3A26)
PMID: 3931076, 1643250, 8975785

9. CYP2A13 oxidises AFM1 to AFM1E
H+ + O2 + AFM1 + NADPH -> H2O + NADP+ + AFM1E
Compartment: cytosol
Enzyme or catalyst: Homologues of CYP2A13 [endoplasmic reticulum membrane], monooxygenase activity
Where:
  AFM1 = aflatoxin M1
  AFM1E = aflatoxin M1 8,9-epoxide
PMID: 16385575

Members (16): ACY1, AKR7A2, CYP2A13, CYP2A25, CYP3A12, CYP3A26, DPEP1, DPEP2, GGT1, GGT6, GGT7, LOC119868939, LOC119876349, MGST1, MGST2, MGST3